# long term potentiation

Organism: Ictidomys tridecemlineatus
Source: Rat Genome Database Pathway Ontology annotations
Evidence codes: ISO sequence orthology

Long-term potentiation (LTP) is a strengthening of the synapse that can last from hours to days and months. It is thought to underlie information storage and constitute the cellular basis of learning and memory. LTP engages numerous cascades of events on either side of the synapse and is accompanied by changes in gene expression.

Genes annotated directly (10):
- Agt (angiotensinogen): ISO PMID:11282364
- Egr1 (early growth response 1): ISO PMID:16930406
- Grik1 (glutamate ionotropic receptor kainate type subunit 1): ISO PMID:10580501
- Grin2a (glutamate ionotropic receptor NMDA type subunit 2A): ISO PMID:16904707
- Grin2b (glutamate ionotropic receptor NMDA type subunit 2B): ISO PMID:16904707
- Kcnd1 (potassium voltage-gated channel subfamily D member 1): ISO PMID:16141270
- Kcnd2 (potassium voltage-gated channel subfamily D member 2): ISO PMID:16141270
- Kcnd3 (potassium voltage-gated channel subfamily D member 3): ISO PMID:16141270
- Lnpep (leucyl and cystinyl aminopeptidase): ISO PMID:11282364
- Ptk2 (protein tyrosine kinase 2): ISO PMID:12764094

Identifier: PW:0000060
Parent terms: part of excitatory synaptic transmission pathway
